Glutathione metabolism in Planifilum fulgidum

Class: Sulfur metabolism. Proteins placed by automatic annotation (unreviewed entries).

Member: glutathione gamma-glutamate hydrolase (EC 3.4.19.13); gamma-glutamyltransferase (EC 2.3.2.2). Genes: SAMN04488025_11654 (A0A1I2P9Q3)
  an S-substituted glutathione + H2O = an S-substituted L-cysteinylglycine + L-glutamate [RHEA:59468]
  an N-terminal (5-L-glutamyl)-[peptide] + an alpha-amino acid = 5-L-glutamyl amino acid + an N-terminal L-alpha-aminoacyl-[peptide] [RHEA:23904]
  glutathione + H2O = L-cysteinylglycine + L-glutamate [RHEA:28807]
